Organism: Erythrobacter dokdonensis DSW-74. Proteins placed by automatic annotation (unreviewed entries).

Sub-pathway: UDP-alpha-D-glucuronate from UDP-alpha-D-glucose
Step 1 of 1: UDP-glucose 6-dehydrogenase (EC 1.1.1.22). Genes: I603_1741 (A0A1A7BFN3)
  UDP-alpha-D-glucose + 2 NAD(+) + H2O = UDP-alpha-D-glucuronate + 2 NADH + 3 H(+) [RHEA:23596]

Pathway: UDP-alpha-D-glucuronate biosynthesis (nucleotide-sugar biosynthesis) in Erythrobacter dokdonensis DSW-74.
